Glyoxylate cycle in Hydrogenophaga aromaticivorans

Class: Carbohydrate metabolism. Proteins placed by automatic annotation (unreviewed entries).

Sub-pathway: (S)-malate from isocitrate
Step 2 of 2: malate synthase (EC 2.3.3.9). Genes: glcB (F3K02_01670, A0A7Y8KWG3)
  glyoxylate + acetyl-CoA + H2O = (S)-malate + CoA + H(+) [RHEA:18181]
